(S)-allantoin degradation in Mycolicibacterium aurum

Class: Nitrogen metabolism. Proteins placed by automatic annotation (unreviewed entries).

Sub-pathway: (S)-ureidoglycolate from allantoate (aminidohydrolase route)
Step 1 of 1: allantoicase (EC 3.5.3.4). Genes: alc (NCTC10437_01930, A0A3S5EJ76), alc (NCTC10437_05139, A0A448J0P6)
  allantoate + H2O = (S)-ureidoglycolate + urea [RHEA:11016]
